PHAs Metabolism in Sporolactobacillus laevolacticus DSM 442
Subsystem of EMBL GEMs Sporolactobacillus laevolacticus DSM 442, a genome-scale metabolic model of Sporolactobacillus laevolacticus DSM 442. It holds 8 reactions and 1 gene.
The model file names no subsystems; reactions are grouped by the subsystem or pathway that their identifiers have in BiGG, VMH, KEGG or MetaCyc, so a group may be only a fragment of its pathway.

1. 3 Hydroxyacyl ACPCoA Transacylase
   (R)-3-Hydroxydodecanoyl-[acyl-carrier protein] + CoA <=> Acyl carrier protein + (R)-3-Hydroxydodecanoyl-CoA  (cytosol)

2. 3 Hydroxyacyl ACPCoA Transacylase
   (R)-3-Hydroxytetradecanoyl-[acyl-carrier protein] + CoA <=> Acyl carrier protein + (R)-3-hydroxytetradecanoyl-coa  (cytosol)

3. 3 Hydroxyacyl ACPCoA Transacylase
   (R)-3-Hydroxyhexanoyl-[acyl-carrier protein] + CoA <=> Acyl carrier protein + (R)-Hydroxyhexanoyl-CoA  (cytosol)

4. 3 Hydroxyacyl ACPCoA Transacylase
   (R)-3-Hydroxyoctanoyl-[acyl-carrier protein] + CoA <=> Acyl carrier protein + (R)-Hydroxyoctanoyl-CoA  (cytosol)

5. 3R  3 Hydroxyacyl CoANADP oxidoreductase, EC 1.1.1.36
   3-Oxooctanoyl-CoA + H+ + NADPH <=> NADP+ + (R)-Hydroxyoctanoyl-CoA  (cytosol)
   Genes: WP_031264184.1

6. 3R  3 Hydroxyacyl CoANADP oxidoreductase, EC 1.1.1.36
   3-Oxohexanoyl-CoA + H+ + NADPH <=> NADP+ + (R)-Hydroxyhexanoyl-CoA  (cytosol)
   Genes: WP_031264184.1

7. 3R  3 Hydroxyacyl CoANADP oxidoreductase, EC 1.1.1.36
   3-Oxotetradecanoyl-CoA + H+ + NADPH <=> NADP+ + (R)-3-hydroxytetradecanoyl-coa  (cytosol)
   Genes: WP_031264184.1

8. R  Hydroxyacyl CoANADP oxidoreductase
   3-Oxododecanoyl-CoA + H+ + NADPH <=> NADP+ + (R)-3-Hydroxydodecanoyl-CoA  (cytosol)
   Genes: WP_031264184.1